A KEGG organism pathway
Organism: Haloterrigena salifodinae (Prokaryotes > Archaea > Methanobacteriota > Haloterrigena)
The steps and any description are KEGG's general ones. This genome's genes are matched to them by orthology.

Reactions
* 3-Oxo-OPC8-CoA => OPC6-CoA. OPC6-CoA + Acetyl-CoA <=> CoA + 3-Oxo-OPC8-CoA (R07891, EC 2.3.1.16). Catalysed by acetyl-CoA acyltransferase: JMJ58_01525, JMJ58_07245, JMJ58_17150.
* 3-Oxo-OPC6-CoA => OPC4-CoA. OPC4-CoA + Acetyl-CoA <=> CoA + 3-Oxo-OPC6-CoA (R07895, EC 2.3.1.16). Catalysed by acetyl-CoA acyltransferase: JMJ58_01525, JMJ58_07245, JMJ58_17150.
* 3-Oxo-OPC4-CoA => (+)-7-Isojasmonic acid CoA. (+)-7-Isojasmonic acid CoA + Acetyl-CoA <=> CoA + 3-Oxo-OPC4-CoA (R07899, EC 2.3.1.16). Catalysed by acetyl-CoA acyltransferase: JMJ58_01525, JMJ58_07245, JMJ58_17150.

This pathway is alpha-Linolenic acid metabolism - Haloterrigena salifodinae.
KEGG pathway hsal00592
Class: Metabolism > Lipid metabolism
